# Exopolysaccharide biosynthesis - Methylobacillus flagellatus
KEGG pathway mfa00543
Organism: Methylobacillus flagellatus (Prokaryotes > Bacteria > Betaproteobacteria > Methylobacillus)
Genes are placed on KEGG's reference pathway by orthology. The organism may not use every step.
Class: Metabolism > Glycan biosynthesis and metabolism

Extracellular polysaccharides or exopolysaccharides (EPS) are diverse macromolecules synthesized by microorganisms and secreted into the surrounding environment. Major parts of biofilms for bacterial communities are formed by exopolysaccharides, such as colonic acid, alginate, Psl polysaccharide, poly-N-acetyl-glucosamine and vibrio polysaccharide. Other examples of EPSs include amylovoran and stewartan in plant-pathogenic bacteria, as well as industrially used xanthan.

Genes
- Mfla_2020: polysaccharide pyruvyl transferase [K16710]
- Mfla_0615: serine O-acetyltransferase [K00640; EC 2.3.1.30]
- Mfla_0811: serine O-acetyltransferase [K00640; EC 2.3.1.30]
